S-adenosyl-L-methionine biosynthesis in Desulfuribacillus stibiiarsenatis

Class: Amino-acid biosynthesis. Proteins placed by automatic annotation (unreviewed entries).

Sub-pathway: S-adenosyl-L-methionine from L-methionine
Step 1 of 1: methionine adenosyltransferase (EC 2.5.1.6). Genes: metK (BHU72_00075, A0A1E5L986)
  L-methionine + ATP + H2O = S-adenosyl-L-methionine + phosphate + diphosphate [RHEA:21080]
